Organism: Heliocybe sulcata. Proteins placed by automatic annotation (unreviewed entries).

Other members. Genes: OE88DRAFT_1652355 (A0A5C3NH76)

Pathway: iron-sulfur cluster biosynthesis (cofactor biosynthesis) in Heliocybe sulcata.
